LPS core biosynthesis in Bradyrhizobium niftali

Class: Bacterial outer membrane biogenesis. Proteins placed by automatic annotation (unreviewed entries).

Member: D-glycero-beta-D-manno-heptose-7-phosphate kinase (EC 2.7.1.167); D-glycero-beta-D-manno-heptose 1-phosphate adenylyltransferase (EC 2.7.7.70). Genes: rfaE1 (E4K65_14035, A0A4Y9LYK4)
  D-glycero-beta-D-manno-heptose 7-phosphate + ATP = D-glycero-beta-D-manno-heptose 1,7-bisphosphate + ADP + H(+) [RHEA:27473]
  D-glycero-beta-D-manno-heptose 1-phosphate + ATP + H(+) = ADP-D-glycero-beta-D-manno-heptose + diphosphate [RHEA:27465]
Member: lipid IVA 3-deoxy-D-manno-octulosonic acid transferase (EC 2.4.99.12). Genes: E4K65_25600 (A0A4Y9LPN2)
  lipid IVA (E. coli) + CMP-3-deoxy-beta-D-manno-octulosonate = alpha-Kdo-(2->6)-lipid IVA (E. coli) + CMP + H(+) [RHEA:28066]
